A KEGG organism pathway
Organism: Antarcticibacterium flavum (Prokaryotes > Bacteria > Bacteroidota > Antarcticibacterium)
Derived from the reference map by orthology, which does not show that the pathway is active here.

Reaction sequence 1:
Step 1: L-Methionine => S-Adenosyl-L-methionine. Orthophosphate + Diphosphate + S-Adenosyl-L-methionine <=> ATP + L-Methionine + H2O (R00177, EC 2.5.1.6). Catalysed by S-adenosylmethionine synthetase: FHG64_05545.
Step 2: S-Adenosyl-L-methionine => S-Adenosyl-L-homocysteine. S-Adenosyl-L-methionine + DNA cytosine <=> S-Adenosyl-L-homocysteine + 5-Methylcytosine in DNA (R04858, EC 2.1.1.37). Catalysed by DNA (cytosine-5)-methyltransferase 1: FHG64_08370.
Step 3: S-Adenosyl-L-homocysteine => L-Homocysteine. S-Adenosyl-L-homocysteine + H2O <=> Adenosine + L-Homocysteine (R00192, EC 3.13.2.1). Catalysed by adenosylhomocysteinase: FHG64_10700.
Step 4: L-Serine + L-Homocysteine => L-Cystathionine. L-Serine + L-Homocysteine <=> L-Cystathionine + H2O (R01290, EC 4.2.1.22). Catalysed by cystathionine beta-synthase: FHG64_01900, FHG64_15305.

Reaction sequence 2 (genes listed for only part of it):
Step 1: L-Aspartate => 4-Phospho-L-aspartate. ATP + L-Aspartate <=> ADP + 4-Phospho-L-aspartate (R00480, EC 2.7.2.4). Catalysed by aspartate kinase: FHG64_01590, FHG64_08080; bifunctional aspartokinase / homoserine dehydrogenase 1: thrA (FHG64_03830).
Step 2: 4-Phospho-L-aspartate => L-Aspartate 4-semialdehyde. L-Aspartate 4-semialdehyde + Orthophosphate + NADP+ <=> 4-Phospho-L-aspartate + NADPH + H+ (R02291, EC 1.2.1.11). Catalysed by aspartate-semialdehyde dehydrogenase: FHG64_09905.
Step 3: L-Aspartate 4-semialdehyde <=> L-Homoserine. L-Homoserine + NAD+ <=> L-Aspartate 4-semialdehyde + NADH + H+ (R01773, EC 1.1.1.3). Catalysed by bifunctional aspartokinase / homoserine dehydrogenase 1: thrA. Alternatively: L-Homoserine + NADP+ <=> L-Aspartate 4-semialdehyde + NADPH + H+ (R01775, EC 1.1.1.3). Catalysed by bifunctional aspartokinase / homoserine dehydrogenase 1: thrA.
Step 4: L-Homoserine <=> O-Succinyl-L-homoserine. Reaction R01777. No gene is listed for this step.
Step 5: O-Succinyl-L-homoserine => L-Cystathionine. Reaction R03260. No gene is listed for this step.
Step 6: From the product of step 3: L-Homoserine => O-Phospho-L-homoserine. ATP + L-Homoserine <=> ADP + O-Phospho-L-homoserine (R01771, EC 2.7.1.39). Catalysed by homoserine kinase: FHG64_03825.
Step 7: O-Phospho-L-homoserine => L-Cystathionine. Reaction R13363. No gene is listed for this step.
Step 8: L-Cystathionine => L-Homocysteine. L-Cystathionine + H2O <=> L-Homocysteine + Ammonia + Pyruvate (R01286, EC 4.4.1.13). Catalysed by cysteine-S-conjugate beta-lyase: FHG64_08950, FHG64_16545.
Step 9: L-Homocysteine => L-Methionine. 5-Methyltetrahydrofolate + L-Homocysteine <=> Tetrahydrofolate + L-Methionine (R00946, EC 2.1.1.13). Catalysed by 5-methyltetrahydrofolate--homocysteine methyltransferase: FHG64_05505.

Further reactions:
* L-Serine <=> O-Acetyl-L-serine. L-Serine + Acetyl-CoA <=> O-Acetyl-L-serine + CoA (R00586, EC 2.3.1.30). Catalysed by serine O-acetyltransferase: FHG64_00360.
* L-Methionine => Methanethiol. L-Methionine + H2O <=> Methanethiol + Ammonia + 2-Oxobutanoate (R00654, EC 4.4.1.11). Catalysed by methionine-gamma-lyase: FHG64_16735.
* Methanethiol => L-Methionine. O-Acetyl-L-homoserine + Methanethiol <=> L-Methionine + Acetate (R00651, EC 2.5.1.49). Catalysed by O-acetylhomoserine (thiol)-lyase: FHG64_05530.
* O-Acetyl-L-homoserine => L-Homocysteine. O-Acetyl-L-homoserine + Hydrogen sulfide <=> L-Homocysteine + Acetate (R01287, EC 2.5.1.49). Catalysed by O-acetylhomoserine (thiol)-lyase: FHG64_05530.
* O-Acetyl-L-homoserine => L-Homocysteine. O-Acetyl-L-homoserine + Thiosulfate + Thioredoxin + H+ <=> L-Homocysteine + Sulfite + Thioredoxin disulfide + Acetate (R02026). Catalysed by O-acetylhomoserine (thiol)-lyase: FHG64_05530.
* 2-Oxobutanoate <=> (S)-2-Aminobutanoate. (S)-2-Aminobutanoate + 2-Oxoglutarate <=> 2-Oxobutanoate + L-Glutamate (R10991, EC 2.6.1.42). Catalysed by branched-chain amino acid aminotransferase: FHG64_04860, FHG64_18755.
* O-Succinyl-L-homoserine => L-Homocysteine. O-Succinyl-L-homoserine + Hydrogen sulfide <=> L-Homocysteine + Succinate (R01288, EC 2.5.1.-). Catalysed by O-succinylhomoserine sulfhydrylase: FHG64_05520.
* L-Cysteine <=> Pyruvate. L-Cysteine + H2O <=> Hydrogen sulfide + Pyruvate + Ammonia (R00782, EC 4.4.1.13). Catalysed by cysteine-S-conjugate beta-lyase: FHG64_08950, FHG64_16545.
* 3-Sulfino-L-alanine => 3-Sulfinylpyruvate. 3-Sulfino-L-alanine + 2-Oxoglutarate <=> 3-Sulfinylpyruvate + L-Glutamate (R02619, EC 2.6.1.1). Catalysed by aspartate aminotransferase: FHG64_13470, FHG64_13850.
* L-Cysteine <=> Mercaptopyruvate. L-Cysteine + 2-Oxoglutarate <=> Mercaptopyruvate + Glutamate (R00896, EC 2.6.1.1). Catalysed by aspartate aminotransferase: FHG64_13470, FHG64_13850.
* L-Cysteate <=> 3-Sulfopyruvate. L-Cysteate + 2-Oxoglutarate <=> 3-Sulfopyruvate + L-Glutamate (R02433, EC 2.6.1.1). Catalysed by aspartate aminotransferase: FHG64_13470, FHG64_13850.
* L-Cystine => Thiocysteine. L-Cystine + H2O <=> Pyruvate + Ammonia + Thiocysteine (R02408, EC 4.4.1.13). Catalysed by cysteine-S-conjugate beta-lyase: FHG64_08950, FHG64_16545.
* L-Serine => Dehydroalanine. L-Serine <=> Dehydroalanine + H2O (R00590, EC 4.3.1.17). Catalysed by L-serine dehydratase: FHG64_04310.
* O-Phospho-L-serine <=> 3-Phosphonooxypyruvate. O-Phospho-L-serine + 2-Oxoglutarate <=> 3-Phosphonooxypyruvate + L-Glutamate (R04173, EC 2.6.1.52). Catalysed by phosphoserine aminotransferase: serC (FHG64_18890).
* 3-Phosphonooxypyruvate <=> 3-Phospho-D-glycerate. 3-Phospho-D-glycerate + NAD+ <=> 3-Phosphonooxypyruvate + NADH + H+ (R01513, EC 1.1.1.95). Catalysed by D-3-phosphoglycerate dehydrogenase / 2-oxoglutarate reductase: serA (FHG64_03690), FHG64_08100, FHG64_18885.
* L-Methionine S-oxide => L-Methionine. L-Methionine + Thioredoxin disulfide + H2O <=> L-Methionine S-oxide + Thioredoxin (R02025, EC 1.8.4.14). Catalysed by L-methionine (R)-S-oxide reductase: FHG64_07580.
* (2R)-3-Sulfolactate <=> 3-Sulfopyruvate. (2R)-3-Sulfolactate + NAD+ <=> 3-Sulfopyruvate + NADH + H+ (R07136, EC 1.1.1.37). Catalysed by malate dehydrogenase: mdh (FHG64_06785).

Compounds on the reference map, across all species:
S-Adenosyl-L-methionine; S-Adenosyl-L-homocysteine; Pyruvate; L-Alanine; L-Aspartate; Glutathione; Sulfate; L-Serine; L-Methionine; Sulfite; L-Cysteine; 2-Oxobutanoate; L-Homocysteine; 5'-Methylthioadenosine; 3-Phospho-D-glycerate; L-Homoserine; Hydrogen sulfide; Methanethiol; L-Aspartate 4-semialdehyde; L-Cystine; L-Cysteate; 3-Sulfino-L-alanine; D-Cysteine; Mercaptopyruvate; O-Acetyl-L-serine; O-Phospho-L-serine; O-Acetyl-L-homoserine; O-Phospho-L-homoserine; O-Succinyl-L-homoserine; S-Adenosylmethioninamine; 4-Methylthio-2-oxobutanoic acid; 1-Aminocyclopropane-1-carboxylate; L-Homocystine; Thiocysteine; Dehydroalanine; L-Cystathionine; (S)-2-Aminobutanoate; L-Methionine S-oxide; 4-Phospho-L-aspartate; 5-Methylthio-D-ribose; N-Formylmethionine; 3-Phosphonooxypyruvate; S-Inosyl-L-homocysteine; S-Ribosyl-L-homocysteine; S-Methyl-5-thio-D-ribose 1-phosphate; S-Methyl-5-thio-D-ribulose 1-phosphate; Nicotianamine; Aminoacyl-L-methionine; S-Glutathionyl-L-cysteine; 3-Sulfinylpyruvate; 3-Sulfopyruvate; 3-Mercaptolactate; S-Sulfo-L-cysteine; Ethylene; 3-(Methylthio)propanoate; Sulfur dioxide; 1-Deoxy-D-xylulose 5-phosphate; HSO3-; (S)-3-Sulfolactate; (2R)-3-Sulfolactate; 1,2-Dihydroxy-5-(methylthio)pent-1-en-3-one; 2,3-Diketo-5-methylthiopentyl-1-phosphate; 2-Hydroxy-3-keto-5-methylthiopentenyl-1-phosphate; N-Acyl-L-homoserine lactone; 5'-S-Methyl-5'-thioinosine; gamma-L-Glutamyl-L-2-aminobutyrate; Ophthalmate; S-Methyl-1-thio-D-xylulose 5-phosphate

Name of this pathway: Cysteine and methionine metabolism - Antarcticibacterium flavum
KEGG pathway afla00270
Class: Metabolism > Amino acid metabolism

Cysteine and methionine are sulfur-containing amino acids. Cysteine is synthesized from serine through different pathways in different organism groups. In bacteria and plants, cysteine is converted from serine (via acetylserine) by transfer of hydrogen sulfide. In animals, methionine-derived homocysteine is used as sulfur source and its condensation product with serine (cystathionine) is converted to cysteine. Cysteine is metabolized to pyruvate in multiple routes. Methionine is an essential amino acid, which animals cannot synthesize. In bacteria and plants, methionine is synthesized from aspartate. S-Adenosylmethionine (SAM), synthesized from methionine and ATP, is a methyl group donor in many important transfer reactions including DNA methylation for regulation of gene expression. SAM may also be used to regenerate methionine in the methionine salvage pathway.

Modules complete in this genome:
* Methionine degradation (M00035)

Related pathways:
* Glycolysis / Gluconeogenesis; Alanine, aspartate and glutamate metabolism; Glycine, serine and threonine metabolism; Valine, leucine and isoleucine biosynthesis; Taurine and hypotaurine metabolism; Glutathione metabolism; Pyruvate metabolism; Propanoate metabolism; Pantothenate and CoA biosynthesis; Terpenoid backbone biosynthesis; Sulfur metabolism
